A KEGG organism pathway
Organism: Halorubrum ezzemoulense (Prokaryotes > Archaea > Methanobacteriota > Halorubrum)
Genes are placed on KEGG's reference pathway by orthology. The organism may not use every step.

## Reaction sequence 1
1) 3-Methyl-2-oxobutanoic acid => 2-Dehydropantoate. 5,10-Methylenetetrahydrofolate + 3-Methyl-2-oxobutanoic acid + H2O <=> Tetrahydrofolate + 2-Dehydropantoate (R01226, EC 2.1.2.11). Catalysed by 3-methyl-2-oxobutanoate hydroxymethyltransferase: panB (EO776_13460).
2) 2-Dehydropantoate <=> (R)-Pantoate. (R)-Pantoate + NADP+ <=> 2-Dehydropantoate + NADPH + H+ (R02472, EC 1.1.1.169). Catalysed by 2-dehydropantoate 2-reductase: EO776_02620.
3) (R)-Pantoate => (R)-4-Phosphopantoate. ATP + (R)-Pantoate <=> ADP + (R)-4-Phosphopantoate (R09378, EC 2.7.1.169). Catalysed by pantoate kinase: EO776_03865.
4) (R)-4-Phosphopantoate => D-4'-Phosphopantothenate. ATP + (R)-4-Phosphopantoate + beta-Alanine <=> AMP + Diphosphate + D-4'-Phosphopantothenate (R09379, EC 6.3.2.36). Catalysed by 4-phosphopantoate---beta-alanine ligase: EO776_05560.
5) D-4'-Phosphopantothenate => (R)-4'-Phosphopantothenoyl-L-cysteine. CTP + D-4'-Phosphopantothenate + L-Cysteine <=> CMP + Diphosphate + (R)-4'-Phosphopantothenoyl-L-cysteine (R04231, EC 6.3.2.5). Catalysed by phosphopantothenoylcysteine decarboxylase / phosphopantothenate---cysteine ligase: coaBC (EO776_05585).
6) (R)-4'-Phosphopantothenoyl-L-cysteine => Pantetheine 4'-phosphate. (R)-4'-Phosphopantothenoyl-L-cysteine <=> Pantetheine 4'-phosphate + CO2 (R03269, EC 4.1.1.36). Catalysed by phosphopantothenoylcysteine decarboxylase / phosphopantothenate---cysteine ligase: coaBC.
7) Pantetheine 4'-phosphate <=> Dephospho-CoA. ATP + Pantetheine 4'-phosphate <=> Diphosphate + Dephospho-CoA (R03035, EC 2.7.7.3). Catalysed by pantetheine-phosphate adenylyltransferase: EO776_06345.
8) Dephospho-CoA => CoA. GTP + Dephospho-CoA <=> GDP + CoA (R12608, EC 2.7.1.237). Catalysed by GTP-dependent dephospho-CoA kinase: EO776_13045.

## Reaction sequence 2 (genes listed for only part of it)
1) L-Valine <=> 3-Methyl-2-oxobutanoic acid. L-Valine + 2-Oxoglutarate <=> 3-Methyl-2-oxobutanoic acid + L-Glutamate (R01214, EC 2.6.1.42). Catalysed by branched-chain amino acid aminotransferase: EO776_03660, EO776_01075.
2) 3-Methyl-2-oxobutanoic acid => 2-Dehydropantoate. Reaction R01226 (panB), as in step 1 of reaction sequence 1.
3) 2-Dehydropantoate <=> (R)-Pantoate. Reaction R02472 (EO776_02620), as in step 2 of reaction sequence 1.
4) New starting compound: L-Aspartate => beta-Alanine. L-Aspartate <=> beta-Alanine + CO2 (R00489, EC 4.1.1.11). Catalysed by tyrosine decarboxylase / aspartate 1-decarboxylase: mfnA (EO776_04065).
5) (R)-Pantoate + beta-Alanine => Pantothenate. Reaction R02473. No gene is listed for this step.

## Further reactions
- 3-Aminopropanal => beta-Alanine. 3-Aminopropanal + NAD+ + H2O <=> beta-Alanine + NADH + H+ (R00904, EC 1.2.1.3). Catalysed by aldehyde dehydrogenase (NAD+): EO776_16160, EO776_16180, EO776_06065.
- Pyruvate => (S)-2-Acetolactate. (S)-2-Acetolactate + CO2 <=> 2 Pyruvate (R00226, EC 2.2.1.6). Catalysed by acetolactate synthase I/II/III large subunit: EO776_09230, EO776_16240, ilvB (EO776_06135); acetolactate synthase I/III small subunit: ilvN (EO776_06140).
- (S)-2-Acetolactate => (R)-2,3-Dihydroxy-3-methylbutanoate. (R)-2,3-Dihydroxy-3-methylbutanoate + NADP+ <=> (S)-2-Acetolactate + NADPH + H+ (R04439, EC 1.1.1.86). Catalysed by ketol-acid reductoisomerase: ilvC (EO776_06145).
- (R)-2,3-Dihydroxy-3-methylbutanoate => 3-Methyl-2-oxobutanoic acid. (R)-2,3-Dihydroxy-3-methylbutanoate <=> 3-Methyl-2-oxobutanoic acid + H2O (R04441, EC 4.2.1.9). Catalysed by dihydroxy-acid dehydratase: ilvD (EO776_07740).
- 5,6-Dihydrouracil => 3-Ureidopropionate. 5,6-Dihydrouracil + H2O <=> 3-Ureidopropionate (R02269, EC 3.5.2.2). Catalysed by dihydropyrimidinase: EO776_16385.
- 3-Ureidopropionate => beta-Alanine. 3-Ureidopropionate + H2O <=> beta-Alanine + CO2 + Ammonia (R00905, EC 3.5.1.6). Catalysed by beta-ureidopropionase / N-carbamoyl-L-amino-acid hydrolase: EO776_08850.

The pathway described above: Pantothenate and CoA biosynthesis - Halorubrum ezzemoulense
KEGG pathway hezz00770
Class: Metabolism > Metabolism of cofactors and vitamins

## Modules complete in this genome
- Valine/isoleucine biosynthesis, pyruvate => valine / 2-oxobutanoate => isoleucine (M00019)
- Coenzyme A biosynthesis, archaea, 2-oxoisovalerate => 4-phosphopantoate => CoA (M00914)
